# Protein modification > cysteine disulfide formation

Organism: Beta vulgaris
Source: MapMan bin assignment (PLAZA 5.0)

Protein modification > cysteine disulfide formation > endoplasmic reticulum (10):
EL10Ac1g00092, EL10Ac1g01033, EL10Ac3g06210, EL10Ac3g06812, EL10Ac4g08526, EL10Ac4g09830, EL10Ac9g22021, EL10Ac9g22473, EL10Ac9g22514, EL10Ac9g22817

Protein modification > cysteine disulfide formation > chloroplast (3):
EL10Ac5g11627, EL10Ac5g11470, EL10Ac9g21683

Protein modification > cysteine disulfide formation > mitochondrion (2):
EL10Ac2g04490, EL10Ac8g19365

Protein modification > cysteine disulfide formation > apoplast (1):
EL10Ac6g14242

Identifier: 18.12
Parent bin: Protein modification
Child terms with annotated genes: Protein modification > cysteine disulfide formation > endoplasmic reticulum (10); Protein modification > cysteine disulfide formation > chloroplast (3); Protein modification > cysteine disulfide formation > mitochondrion (2); Protein modification > cysteine disulfide formation > apoplast (1)
